A KEGG organism pathway
Organism: Streptomyces platensis (Prokaryotes > Bacteria > Actinomycetota > Streptomyces)
The steps and any description are KEGG's general ones. This genome's genes are matched to them by orthology.
Only part of this genome's gene assignments is listed here.

Reactions:
* Trinitrotoluene => 4-Hydroxylamino-2,6-dinitrotoluene. Trinitrotoluene + 2 NADPH + 2 H+ <=> 4-Hydroxylamino-2,6-dinitrotoluene + 2 NADP+ + H2O (R08014, EC 1.-.-.-). Catalysed by N-ethylmaleimide reductase: CP981_09365.
* 2,4-Diamino-6-nitrotoluene <=> 2,4-Diamino-6-hydroxylaminotoluene (R08034, EC 1.12.99.6). Catalysed by hydrogenase large subunit: CP981_35630; hydrogenase small subunit: CP981_35625.
* Trinitrotoluene => 4-Hydroxylamino-2,6-dinitrotoluene. Trinitrotoluene + 2 NADH + 2 H+ <=> 4-Hydroxylamino-2,6-dinitrotoluene + 2 NAD+ + H2O (R08017, EC 1.-.-.-). Catalysed by N-ethylmaleimide reductase: CP981_09365.
* Trinitrotoluene => 2-Hydroxylamino-4,6-dinitrotoluene. Trinitrotoluene + 2 NADH + 2 H+ <=> 2-Hydroxylamino-4,6-dinitrotoluene + 2 NAD+ + H2O (R08042, EC 1.-.-.-). Catalysed by N-ethylmaleimide reductase: CP981_09365.

The pathway described above: Nitrotoluene degradation - Streptomyces platensis
KEGG pathway spla00633
Class: Metabolism > Xenobiotics biodegradation and metabolism
